Pathway: Lipoic acid metabolism - Choristoneura fumiferana (eastern spruce budworm)
KEGG pathway cfum00785
Organism: Choristoneura fumiferana (eastern spruce budworm) (Eukaryotes > Animals > Insects > Lepidoptera)
Genes are placed on KEGG's reference pathway by orthology. The organism may not use every step.
Only part of this genome's gene assignments is listed here.
Class: Metabolism > Metabolism of cofactors and vitamins

Pyruvate oxidation, pyruvate => acetyl-CoA (module M00307, complete in this genome):
1. Pyruvate + Thiamin diphosphate => 2-(alpha-Hydroxyethyl)thiamine diphosphate. Pyruvate + Thiamin diphosphate <=> 2-(alpha-Hydroxyethyl)thiamine diphosphate + CO2 (R00014, EC 1.2.4.1). Catalysed by pyruvate dehydrogenase E1 component subunit alpha: 141435659, 141435660; pyruvate dehydrogenase E1 component subunit beta: Pdhb (141434559).
2. 2-(alpha-Hydroxyethyl)thiamine diphosphate + Enzyme N6-(lipoyl)lysine <=> [Dihydrolipoyllysine-residue acetyltransferase] S-acetyldihydrolipoyllysine + Thiamin diphosphate (R03270, EC 1.2.4.1). Catalysed by pyruvate dehydrogenase E1 component subunit alpha: 141435659, 141435660; pyruvate dehydrogenase E1 component subunit beta: Pdhb.
3. [Dihydrolipoyllysine-residue acetyltransferase] S-acetyldihydrolipoyllysine => Acetyl-CoA + Enzyme N6-(dihydrolipoyl)lysine. Acetyl-CoA + Enzyme N6-(dihydrolipoyl)lysine <=> CoA + [Dihydrolipoyllysine-residue acetyltransferase] S-acetyldihydrolipoyllysine (R02569, EC 2.3.1.12). Catalysed by pyruvate dehydrogenase E2 component (dihydrolipoyllysine-residue acetyltransferase): muc (141440652).
Alternative to steps 1-3: Pyruvate => Acetyl-CoA. Pyruvate + CoA + NAD+ <=> Acetyl-CoA + CO2 + NADH + H+ (R00209, EC 1.2.1.104). Catalysed by pyruvate dehydrogenase E1 component subunit alpha: 141435659, 141435660; pyruvate dehydrogenase E1 component subunit beta: Pdhb; dihydrolipoyl dehydrogenase: DLDH (141433415); pyruvate dehydrogenase E2 component (dihydrolipoyllysine-residue acetyltransferase): muc.
4. Enzyme N6-(dihydrolipoyl)lysine <=> Enzyme N6-(lipoyl)lysine. Enzyme N6-(dihydrolipoyl)lysine + NAD+ <=> Enzyme N6-(lipoyl)lysine + NADH + H+ (R07618, EC 1.8.1.4). Catalysed by dihydrolipoyl dehydrogenase: DLDH.

Glycine cleavage system (module M00621, complete in this genome):
1. Glycine + Lipoylprotein <=> [Protein]-S8-aminomethyldihydrolipoyllysine + CO2 (R03425, EC 1.4.4.2). Catalysed by glycine cleavage system P protein (glycine dehydrogenase): 141433363.
2. [Protein]-S8-aminomethyldihydrolipoyllysine + Tetrahydrofolate <=> Dihydrolipoylprotein + 5,10-Methylenetetrahydrofolate + Ammonia (R04125, EC 2.1.2.10). Catalysed by glycine cleavage system T protein (aminomethyltransferase): 141438957.
3. Dihydrolipoylprotein <=> Lipoylprotein. Dihydrolipoylprotein + NAD+ <=> Lipoylprotein + NADH + H+ (R03815, EC 1.8.1.4). Catalysed by dihydrolipoyl dehydrogenase: DLDH.
4. From the substrate of step 2: Glycine + Tetrahydrofolate => Ammonia + 5,10-Methylenetetrahydrofolate. Glycine + Tetrahydrofolate + NAD+ <=> 5,10-Methylenetetrahydrofolate + Ammonia + CO2 + NADH + H+ (R01221, EC 1.4.1.27). Catalysed by glycine cleavage system P protein (glycine dehydrogenase): 141433363; dihydrolipoyl dehydrogenase: DLDH; glycine cleavage system T protein (aminomethyltransferase): 141438957.

Lipoic acid biosynthesis, animals and bacteria, octanoyl-ACP => dihydrolipoyl-H => dihydrolipoyl-E2 (module M00883, complete in this genome):
1. Octanoyl-[acp] => [Glycine cleavage system H]-N6-octanoyl-L-lysine. Octanoyl-[acp] + Glycine cleavage system H <=> [Glycine cleavage system H]-N6-octanoyl-L-lysine + Acyl-carrier protein (R12428, EC 2.3.1.181). Catalysed by lipoyl(octanoyl) transferase 2: Lipt2 (141427118).
2. [Glycine cleavage system H]-N6-octanoyl-L-lysine => Dihydrolipoylprotein. [Glycine cleavage system H]-N6-octanoyl-L-lysine + [Fe-S] cluster scaffold protein carrying a [4Fe-4S]2+ cluster + 2 S-Adenosyl-L-methionine + 2 Reduced [2Fe-2S] ferredoxin + 8 H+ <=> Dihydrolipoylprotein + [Fe-S] cluster scaffold protein + 2 Hydrogen sulfide + 4 Fe2+ + 2 L-Methionine + 2 5'-Deoxyadenosine + 2 Oxidized [2Fe-2S] ferredoxin (R12424, EC 2.8.1.8). Catalysed by lipoyl synthase: Las (141445340).
3. Dihydrolipoylprotein => Enzyme N6-(dihydrolipoyl)lysine. Dihydrolipoylprotein + Lipoyl-carrier protein E2 <=> Glycine cleavage system H + Enzyme N6-(dihydrolipoyl)lysine (R12432, EC 2.3.1.204). Catalysed by lipoyltransferase 1: Lipt1 (141437984).

Lipoic acid biosynthesis, plants and bacteria, octanoyl-ACP => dihydrolipoyl-E2/H (module M00881, partly present):
1. Octanoyl-[acp] => [Lipoyl-carrier protein E2]-N6-octanoyl-L-lysine. Octanoyl-[acp] + Lipoyl-carrier protein E2 <=> [Lipoyl-carrier protein E2]-N6-octanoyl-L-lysine + Acyl-carrier protein (R12427, EC 2.3.1.181). Catalysed by lipoyltransferase 1: Lipt1.
2. [Lipoyl-carrier protein E2]-N6-octanoyl-L-lysine => Enzyme N6-(dihydrolipoyl)lysine. [Lipoyl-carrier protein E2]-N6-octanoyl-L-lysine + [Fe-S] cluster scaffold protein carrying a [4Fe-4S]2+ cluster + 2 S-Adenosyl-L-methionine + 2 Reduced [2Fe-2S] ferredoxin + 8 H+ <=> Enzyme N6-(dihydrolipoyl)lysine + [Fe-S] cluster scaffold protein + 2 Hydrogen sulfide + 4 Fe2+ + 2 L-Methionine + 2 5'-Deoxyadenosine + 2 Oxidized [2Fe-2S] ferredoxin (R12423, EC 2.8.1.8). Catalysed by lipoyl synthase: Las.
3. From the substrate of step 1: Octanoyl-[acp] => [Glycine cleavage system H]-N6-octanoyl-L-lysine. Reaction R12428 (Lipt2), as in step 1 of module M00883.
4. [Glycine cleavage system H]-N6-octanoyl-L-lysine => Dihydrolipoylprotein. Reaction R12424 (Las), as in step 2 of module M00883.

Further reactions:
Links Enzyme N6-(dihydrolipoyl)lysine + 2-Methylpropanoyl-CoA and [Dihydrolipoyllysine-residue (2-methylpropanoyl)transferase] S-(2-methylpropanoyl)dihydrolipoyllysine. 2-Methylpropanoyl-CoA + Enzyme N6-(dihydrolipoyl)lysine <=> CoA + [Dihydrolipoyllysine-residue (2-methylpropanoyl)transferase] S-(2-methylpropanoyl)dihydrolipoyllysine (R02662, EC 2.3.1.168). Catalysed by 2-oxoisovalerate dehydrogenase E2 component (dihydrolipoyl transacylase): Dbct (141433300).
Links Enzyme N6-(dihydrolipoyl)lysine + (S)-2-Methylbutanoyl-CoA and [Dihydrolipoyllysine-residue (2-methylpropanoyl)transferase] S-(2-methylbutanoyl)dihydrolipoyllysine. (S)-2-Methylbutanoyl-CoA + Enzyme N6-(dihydrolipoyl)lysine <=> CoA + [Dihydrolipoyllysine-residue (2-methylpropanoyl)transferase] S-(2-methylbutanoyl)dihydrolipoyllysine (R03174, EC 2.3.1.168). Catalysed by 2-oxoisovalerate dehydrogenase E2 component (dihydrolipoyl transacylase): Dbct.
Links Enzyme N6-(dihydrolipoyl)lysine + 3-Methylbutanoyl-CoA and [Dihydrolipoyllysine-residue (2-methylpropanoyl)transferase] S-(3-methylbutanoyl)dihydrolipoyllysine. 3-Methylbutanoyl-CoA + Enzyme N6-(dihydrolipoyl)lysine <=> CoA + [Dihydrolipoyllysine-residue (2-methylpropanoyl)transferase] S-(3-methylbutanoyl)dihydrolipoyllysine (R04097, EC 2.3.1.168). Catalysed by 2-oxoisovalerate dehydrogenase E2 component (dihydrolipoyl transacylase): Dbct.
2-Oxoglutarate + Thiamin diphosphate => 3-Carboxy-1-hydroxypropyl-ThPP. 2-Oxoglutarate + Thiamin diphosphate <=> 3-Carboxy-1-hydroxypropyl-ThPP + CO2 (R00621, EC 1.2.4.2). Catalysed by 2-oxoglutarate dehydrogenase E1 component: 141428398, Nc73EF (141433153).
3-Carboxy-1-hydroxypropyl-ThPP + Enzyme N6-(lipoyl)lysine <=> [Dihydrolipoyllysine-residue succinyltransferase] S-succinyldihydrolipoyllysine + Thiamin diphosphate (R03316, EC 1.2.4.2). Catalysed by 2-oxoglutarate dehydrogenase E1 component: 141428398, Nc73EF.
Links Thiamin diphosphate + 3-Methyl-2-oxobutanoic acid and 2-Methyl-1-hydroxypropyl-ThPP. 3-Methyl-2-oxobutanoic acid + Thiamin diphosphate <=> 2-Methyl-1-hydroxypropyl-ThPP + CO2 (R07599, EC 1.2.4.4). Catalysed by 2-oxoisovalerate dehydrogenase E1 component subunit alpha: BckdhA (141436060); 2-oxoisovalerate dehydrogenase E1 component subunit beta: BckdhB (141427640).
Links 2-Methyl-1-hydroxypropyl-ThPP + Enzyme N6-(lipoyl)lysine and Thiamin diphosphate + [Dihydrolipoyllysine-residue (2-methylpropanoyl)transferase] S-(2-methylpropanoyl)dihydrolipoyllysine. 2-Methyl-1-hydroxypropyl-ThPP + Enzyme N6-(lipoyl)lysine <=> [Dihydrolipoyllysine-residue (2-methylpropanoyl)transferase] S-(2-methylpropanoyl)dihydrolipoyllysine + Thiamin diphosphate (R07600, EC 1.2.4.4). Catalysed by 2-oxoisovalerate dehydrogenase E1 component subunit alpha: BckdhA; 2-oxoisovalerate dehydrogenase E1 component subunit beta: BckdhB.
Links Thiamin diphosphate + 4-Methyl-2-oxopentanoate and 3-Methyl-1-hydroxybutyl-ThPP. 4-Methyl-2-oxopentanoate + Thiamin diphosphate <=> 3-Methyl-1-hydroxybutyl-ThPP + CO2 (R07601, EC 1.2.4.4). Catalysed by 2-oxoisovalerate dehydrogenase E1 component subunit alpha: BckdhA; 2-oxoisovalerate dehydrogenase E1 component subunit beta: BckdhB.
Links 3-Methyl-1-hydroxybutyl-ThPP + Enzyme N6-(lipoyl)lysine and Thiamin diphosphate + [Dihydrolipoyllysine-residue (2-methylpropanoyl)transferase] S-(3-methylbutanoyl)dihydrolipoyllysine. 3-Methyl-1-hydroxybutyl-ThPP + Enzyme N6-(lipoyl)lysine <=> [Dihydrolipoyllysine-residue (2-methylpropanoyl)transferase] S-(3-methylbutanoyl)dihydrolipoyllysine + Thiamin diphosphate (R07602, EC 1.2.4.4). Catalysed by 2-oxoisovalerate dehydrogenase E1 component subunit alpha: BckdhA; 2-oxoisovalerate dehydrogenase E1 component subunit beta: BckdhB.
Links Thiamin diphosphate + (S)-3-Methyl-2-oxopentanoic acid and 2-Methyl-1-hydroxybutyl-ThPP. (S)-3-Methyl-2-oxopentanoic acid + Thiamin diphosphate <=> 2-Methyl-1-hydroxybutyl-ThPP + CO2 (R07603, EC 1.2.4.4). Catalysed by 2-oxoisovalerate dehydrogenase E1 component subunit alpha: BckdhA; 2-oxoisovalerate dehydrogenase E1 component subunit beta: BckdhB.
Links 2-Methyl-1-hydroxybutyl-ThPP + Enzyme N6-(lipoyl)lysine and Thiamin diphosphate + [Dihydrolipoyllysine-residue (2-methylpropanoyl)transferase] S-(2-methylbutanoyl)dihydrolipoyllysine. 2-Methyl-1-hydroxybutyl-ThPP + Enzyme N6-(lipoyl)lysine <=> [Dihydrolipoyllysine-residue (2-methylpropanoyl)transferase] S-(2-methylbutanoyl)dihydrolipoyllysine + Thiamin diphosphate (R07604, EC 1.2.4.4). Catalysed by 2-oxoisovalerate dehydrogenase E1 component subunit alpha: BckdhA; 2-oxoisovalerate dehydrogenase E1 component subunit beta: BckdhB.
Thiamin diphosphate + 2-Oxoadipate => 4-Carboxy-1-hydroxybutyryl-ThPP. 2-Oxoadipate + Thiamin diphosphate <=> 4-Carboxy-1-hydroxybutyryl-ThPP + CO2 (R13166, EC 1.2.4.-). Catalysed by 2-oxoadipate dehydrogenase E1 component: 141433947.
4-Carboxy-1-hydroxybutyryl-ThPP + Enzyme N6-(lipoyl)lysine <=> [Dihydrolipoyllysine-residue succinyltransferase] S-glutaryldihydrolipoyllysine + Thiamin diphosphate (R13167, EC 1.2.4.-). Catalysed by 2-oxoadipate dehydrogenase E1 component: 141433947.
[Dihydrolipoyllysine-residue succinyltransferase] S-glutaryldihydrolipoyllysine => Enzyme N6-(dihydrolipoyl)lysine + Glutaryl-CoA. Glutaryl-CoA + Enzyme N6-(dihydrolipoyl)lysine <=> CoA + [Dihydrolipoyllysine-residue succinyltransferase] S-glutaryldihydrolipoyllysine (R02571, EC 2.3.1.61). Catalysed by 2-oxoglutarate dehydrogenase E2 component (dihydrolipoamide succinyltransferase): 141443026.
[Dihydrolipoyllysine-residue succinyltransferase] S-succinyldihydrolipoyllysine => Succinyl-CoA + Enzyme N6-(dihydrolipoyl)lysine. Succinyl-CoA + Enzyme N6-(dihydrolipoyl)lysine <=> CoA + [Dihydrolipoyllysine-residue succinyltransferase] S-succinyldihydrolipoyllysine (R02570, EC 2.3.1.61). Catalysed by 2-oxoglutarate dehydrogenase E2 component (dihydrolipoamide succinyltransferase): 141443026.
Lipoyl-AMP => Enzyme N6-(lipoyl)lysine. Lipoyl-AMP + Lipoyl-carrier protein E2 <=> Enzyme N6-(lipoyl)lysine + AMP (R12450). Catalysed by lipoyltransferase 1: Lipt1.

Modules complete in this genome:
Glycine cleavage system (M00621)
Pyruvate oxidation, pyruvate => acetyl-CoA (M00307)
Lipoic acid biosynthesis, eukaryotes, octanoyl-ACP => dihydrolipoyl-H (M00882)
Lipoic acid biosynthesis, animals and bacteria, octanoyl-ACP => dihydrolipoyl-H => dihydrolipoyl-E2 (M00883)
